L-lysine biosynthesis via DAP pathway in Cytobacillus firmus

Class: Amino-acid biosynthesis. Proteins placed by automatic annotation (unreviewed entries).

Sub-pathway: (S)-tetrahydrodipicolinate from L-aspartate
Step 1 of 4: aspartate kinase (EC 2.7.2.4). Genes: DFO70_11457 (A0A366JMM1), DFO70_105168 (A0A366JY01), DFO70_103342 (A0A366K1W3)
  L-aspartate + ATP = 4-phospho-L-aspartate + ADP [RHEA:23776]
Step 2 of 4: aspartate-semialdehyde dehydrogenase (EC 1.2.1.11). Genes: asd (DFO70_103341, A0A366K418)
  L-aspartate 4-semialdehyde + phosphate + NADP(+) = 4-phospho-L-aspartate + NADPH + H(+) [RHEA:24284]
Step 3 of 4: 4-hydroxy-tetrahydrodipicolinate synthase (EC 4.3.3.7). Genes: dapA (DFO70_108180, A0A366JS34), dapA (DFO70_103343, A0A366K2F0)
  L-aspartate 4-semialdehyde + pyruvate = (2S,4S)-4-hydroxy-2,3,4,5-tetrahydrodipicolinate + H2O + H(+) [RHEA:34171]
Step 4 of 4: 4-hydroxy-tetrahydrodipicolinate reductase (EC 1.17.1.8). Genes: dapB (DFO70_11237, A0A366JQF4)
  (S)-2,3,4,5-tetrahydrodipicolinate + NAD(+) + H2O = (2S,4S)-4-hydroxy-2,3,4,5-tetrahydrodipicolinate + NADH + H(+) [RHEA:35323]
  (S)-2,3,4,5-tetrahydrodipicolinate + NADP(+) + H2O = (2S,4S)-4-hydroxy-2,3,4,5-tetrahydrodipicolinate + NADPH + H(+) [RHEA:35331]

Sub-pathway: LL-2,6-diaminopimelate from (S)-tetrahydrodipicolinate (acetylase route)
Step 1 of 3: tetrahydrodipicolinate N-acetyltransferase (EC 2.3.1.89). Genes: dapH (DFO70_10381, A0A366K3C7)
  (S)-2,3,4,5-tetrahydrodipicolinate + acetyl-CoA + H2O = L-2-acetamido-6-oxoheptanedioate + CoA [RHEA:13085]
Step 3 of 3: N-acetyldiaminopimelate deacetylase (EC 3.5.1.47). Genes: DFO70_10382 (A0A366K171)
  N-acetyl-(2S,6S)-2,6-diaminopimelate + H2O = (2S,6S)-2,6-diaminopimelate + acetate [RHEA:20405]

Sub-pathway: DL-2,6-diaminopimelate from LL-2,6-diaminopimelate
Step 1 of 1: diaminopimelate epimerase (EC 5.1.1.7). Genes: dapF (DFO70_12226, A0A366JK12)
  (2S,6S)-2,6-diaminopimelate = meso-2,6-diaminopimelate [RHEA:15393]

Sub-pathway: L-lysine from DL-2,6-diaminopimelate
Step 1 of 1: diaminopimelate decarboxylase (EC 4.1.1.20). Genes: lysA (DFO70_111182, A0A366JNN8)
  meso-2,6-diaminopimelate + H(+) = L-lysine + CO2 [RHEA:15101]
